# Ubiquinone and other terpenoid-quinone biosynthesis - Streptomyces avermitilis
KEGG pathway sma00130
Organism: Streptomyces avermitilis (Prokaryotes > Bacteria > Actinomycetota > Streptomyces)
The steps and any description are KEGG's general ones. This genome's genes are matched to them by orthology.
Class: Metabolism > Metabolism of cofactors and vitamins

Ubiquinone (UQ), also called coenzyme Q, and plastoquinone (PQ) are electron carriers in oxidative phosphorylation and photosynthesis, respectively. The quinoid nucleus of ubiquinone is derived from the shikimate pathway; 4-hydroxybenzoate is directly formed from chorismate in bacteria, while it can be formed from either chorismate or tyrosine in yeast. The following biosynthesis of terpenoid moiety involves reactions of prenylation, decarboxylation, and three hydroxylations alternating with three methylations. The order of these reactions are somewhat different between bacteria and yeast. Phylloquinone (vitamin K1), menaquinone (vitamin K2), and tocopherol (vitamin E) are fat-soluble vitamins. Phylloquinone is a compound present in all photosynthetic plants serving as a cofactor for photosystem I-mediated electron transport. Menaquinone is an obligatory component of the electron-transfer pathway in bacteria.

Menaquinone biosynthesis, futalosine pathway (module M00930, complete in this genome)
1. Chorismate => 3-[(1-Carboxyvinyl)oxy]benzoate. Chorismate <=> 3-[(1-Carboxyvinyl)oxy]benzoate + H2O (R10666, EC 4.2.1.151). Catalysed by chorismate dehydratase: mqnA (SAVERM_4821).
2. 3-[(1-Carboxyvinyl)oxy]benzoate => 6-Amino-6-deoxyfutalosine. S-Adenosyl-L-methionine + 3-[(1-Carboxyvinyl)oxy]benzoate + H2O <=> 6-Amino-6-deoxyfutalosine + L-Methionine + HCO3- (R10667, EC 2.5.1.120). Catalysed by aminodeoxyfutalosine synthase: cofH1 (SAVERM_4813).
3. 6-Amino-6-deoxyfutalosine => Futalosine. 6-Amino-6-deoxyfutalosine + H2O <=> Futalosine + Ammonia (R10695, EC 3.5.4.40). Catalysed by aminodeoxyfutalosine deaminase: add2 (SAVERM_2595).
4. Futalosine => Dehypoxanthine futalosine. Futalosine + H2O <=> Dehypoxanthine futalosine + Hypoxanthine (R08587, EC 3.2.2.26). Catalysed by futalosine hydrolase: mqnB (SAVERM_3905).
5. Dehypoxanthine futalosine => Cyclic dehypoxanthine futalosine. Dehypoxanthine futalosine + S-Adenosyl-L-methionine <=> Cyclic dehypoxanthine futalosine + 5'-Deoxyadenosine + L-Methionine (R08588, EC 1.21.98.1). Catalysed by cyclic dehypoxanthinyl futalosine synthase: mqnC (SAVERM_4825).
6. Cyclic dehypoxanthine futalosine => 1,4-Dihydroxy-6-naphthoate. Cyclic dehypoxanthine futalosine <=> 1,4-Dihydroxy-6-naphthoate + Glycerone (R08589, EC 4.1.99.29). Catalysed by 5,8-dihydroxy-2-naphthoate synthase: mqnD (SAVERM_3906).

Further reactions
  4-Hydroxybenzoate + all-trans-Polyprenyl diphosphate => 4-Hydroxy-3-polyprenylbenzoate. all-trans-Polyprenyl diphosphate + 4-Hydroxybenzoate <=> 4-Hydroxy-3-polyprenylbenzoate + Diphosphate (R05000, EC 2.5.1.39). Catalysed by 4-hydroxybenzoate polyprenyltransferase: ubiA (SAVERM_4810).
  2-Methoxy-6-all-trans-polyprenyl-1,4-benzoquinol => 5-Methoxy-2-methyl-3-(all-trans-polyprenyl)benzene-1,4-diol. S-Adenosyl-L-methionine + 2-Methoxy-6-all-trans-polyprenyl-1,4-benzoquinol <=> S-Adenosyl-L-homocysteine + 5-Methoxy-2-methyl-3-(all-trans-polyprenyl)benzene-1,4-diol (R09737, EC 2.1.1.201). Catalysed by demethylmenaquinone methyltransferase / 2-methoxy-6-polyprenyl-1,4-benzoquinol methylase: menG (SAVERM_4831).
  Demethylmenaquinol => Menaquinol. Demethylmenaquinol + S-Adenosyl-L-methionine <=> Menaquinol + S-Adenosyl-L-homocysteine (R09736, EC 2.1.1.163). Catalysed by demethylmenaquinone methyltransferase / 2-methoxy-6-polyprenyl-1,4-benzoquinol methylase: menG.
  4-Hydroxy-3-polyprenylbenzoate => 2-Polyprenylphenol. 2-Polyprenylphenol + CO2 <=> 4-Hydroxy-3-polyprenylbenzoate (R04985, EC 4.1.1.98). Catalysed by 4-hydroxy-3-polyprenylbenzoate decarboxylase: ubiX (SAVERM_4809); flavin prenyltransferase: ubiD (SAVERM_4811).
  Phylloquinone => Phylloquinol. Phylloquinone + NADH + H+ <=> Phylloquinol + NAD+ (R03816, EC 1.6.5.2). Catalysed by NAD(P)H dehydrogenase (quinone): wrbA (SAVERM_2661); NAD(P)H dehydrogenase (quinone): SAVERM_4874, SAVERM_883.
  Menaquinone => Menaquinol. Menaquinone + H+ + NADH <=> Menaquinol + NAD+ (R02964, EC 1.6.5.2). Catalysed by NAD(P)H dehydrogenase (quinone): wrbA; NAD(P)H dehydrogenase (quinone): SAVERM_4874, SAVERM_883.
  3-(4-Hydroxyphenyl)pyruvate => Homogentisate. 3-(4-Hydroxyphenyl)pyruvate + Oxygen <=> Homogentisate + CO2 (R02521, EC 1.13.11.27). Catalysed by 4-hydroxyphenylpyruvate dioxygenase: hpd (SAVERM_5149).
  2-Polyprenyl-6-methoxy-1,4-benzoquinone + S-Adenosyl-L-methionine <=> 2-Polyprenyl-3-methyl-6-methoxy-1,4-benzoquinone + S-Adenosyl-L-homocysteine (R08774). Catalysed by demethylmenaquinone methyltransferase / 2-methoxy-6-polyprenyl-1,4-benzoquinol methylase: menG.

Compounds on the reference map, across all species
L-Tyrosine; 4-Hydroxybenzoate; p-Coumaroyl-CoA; Chorismate; Geranyl diphosphate; Geranylgeranyl diphosphate; Ubiquinol; Ubiquinone; trans-Cinnamate; Homogentisate; 4-Coumarate; Menaquinone; Isochorismate; 3-(4-Hydroxyphenyl)pyruvate; Phylloquinone; alpha-Tocopherol; gamma-Tocopherol; 2-Succinylbenzoate; 4-Hydroxybenzoyl-CoA; 2-Succinylbenzoyl-CoA; Phylloquinol; 1,4-Dihydroxy-2-naphthoate; (R)-3-(4-Hydroxyphenyl)lactate; 4-(beta-D-Glucosyloxy)benzoate; all-trans-Nonaprenyl diphosphate; Phytyl diphosphate; 2-Polyprenylphenol; (1R,6R)-6-Hydroxy-2-succinylcyclohexa-2,4-diene-1-carboxylate; Menaquinol; all-trans-Polyprenyl diphosphate; 4-Hydroxy-3-polyprenylbenzoate; Vitamin K1 epoxide; Spirodilactone; Geranylhydroquinone; 2-Phytyl-1,4-naphthoquinone; delta-Tocopherol; beta-Tocopherol; alpha-Tocotrienol; beta-Tocotrienol; gamma-Tocotrienol; delta-Tocotrienol; 1,4-Dihydroxy-2-naphthoyl-CoA; 2-Methyl-6-phytylquinol; 2,3-Dimethyl-5-phytylquinol; 2-Succinyl-5-enolpyruvyl-6-hydroxy-3-cyclohexene-1-carboxylate; Plastoquinol-9; Futalosine; Dehypoxanthine futalosine; Cyclic dehypoxanthine futalosine; 1,4-Dihydroxy-6-naphthoate; Shikonin; 2-Polyprenyl-6-hydroxyphenol; 2-Polyprenyl-6-methoxyphenol; 3,4-Dihydroxy-5-polyprenylbenzoate; 3-Methoxy-4-hydroxy-5-polyprenylbenzoate; 2-Polyprenyl-3-methyl-6-methoxy-1,4-benzoquinone; 2-Polyprenyl-3-methyl-5-hydroxy-6-methoxy-1,4-benzoquinone; 2-Methyl-6-solanyl-1,4-benzoquinol; Geranyl-hydroxybenzoate; 3''-Hydroxy-geranylhydroquinone; Deoxyshikonin; Dihydroechinofuran; Dihydroshikonofuran; Demethylmenaquinol; 2-Methoxy-6-all-trans-polyprenyl-1,4-benzoquinol; 5-Methoxy-2-methyl-3-(all-trans-polyprenyl)benzene-1,4-diol; 2,3-Epoxymenaquinone; 6-Geranylgeranyl-2-methylbenzene-1,4-diol; 6-Geranylgeranyl-2,3-dimethylbenzene-1,4-diol; 3-[(1-Carboxyvinyl)oxy]benzoate; 6-Amino-6-deoxyfutalosine; Demethylphylloquinol; 3-Demethylubiquinol; 2-Carboxy-1,4-naphthoquinone

Modules complete in this genome
  Menaquinone biosynthesis, futalosine pathway (M00930)

Related pathways
  Oxidative phosphorylation; Phenylalanine, tyrosine and tryptophan biosynthesis; Terpenoid backbone biosynthesis
